EMBL GEMs Lactobacillus pasteurii DSM 23907 CRBIP 24 76 type strain CRBIP 24 76: Reactions with no subsystem
Organism: Lactobacillus pasteurii DSM 23907 CRBIP 24 76 type strain CRBIP 24 76
8 reactions and 5 genes.

- Acetaldehyde + H+ + Nicotinamide adenine dinucleotide phosphate - reduced => Ethanol + Nicotinamide adenine dinucleotide phosphate in the cytosol. Alcohol dehydrogenase (ethanol, NADP) (EC 1.1.1.71), encoded by WP_009559339.1.
- LL-2,6-Diaminoheptanedioate + 2-Oxoglutarate => L-Glutamate + H+ + H2O + 2,3,4,5-Tetrahydrodipicolinate in the cytosol. LL-diaminopimelate aminotransferase (EC 2.6.1.83), no gene assigned.
- 0.000215957 10-Formyltetrahydrofolate + 0.497466 L-Alanine + 0.000215957 S-Adenosyl-L-methionine + 0.286451 L-Arginine + 0.233442 L-Asparagine + 0.233442 L-Aspartate + 52.4155 ATP + 0.00504062 Calcium + 0.00504062 Chloride + 0.000557809 Coenzyme A + 9.68419e-05 Co2+ + 0.129292 CTP + 0.000686609 Cu2+ + 0.0886878 L-Cysteine + 0.0253397 DATP + 0.0261638 DCTP + 0.0261638 DGTP + 0.0253397 DTTP + 0.000215957 Flavin adenine dinucleotide oxidized + 0.00650293 Fe2+ + 0.00756142 Fe3+ + 0.254849 L-Glutamine + 0.254849 L-Glutamate + 0.59329 Glycine + 0.208303 GTP + 47.0666 H2O + 0.0917461 L-Histidine + 0.281354 L-Isoleucine + 0.189029 Potassium + 0.436303 L-Leucine + 0.332324 L-Lysine + 0.148832 L-Methionine + 0.00840103 Magnesium + 0.000215957 5,10-Methylenetetrahydrofolate + 0.000669178 Mn2+ + 9.68419e-05 Menaquinol 8 + 0.00177318 Nicotinamide adenine dinucleotide + 0.000432883 Nicotinamide adenine dinucleotide phosphate + 0.179414 L-Phenylalanine + 0.214074 L-Proline + 0.000215957 Pyridoxal 5'-phosphate + 0.000215957 Riboflavin + 0.208977 L-Serine + 0.004201 Sulfate + 0.000215957 5,6,7,8-Tetrahydrofolate + 0.000215957 Thiamine diphosphate + 0.245675 L-Threonine + 0.0550478 L-Tryptophan + 0.133541 L-Tyrosine + 0.0968419 Undecaprenyl-diphospho-N-acetylmuramoyl-(N-acetylglucosamine)-L-ala-D-glu-meso-2,6-diaminopimeloyl-D-ala-D-ala + 0.139553 UTP + 0.409798 L-Valine + 0.000330231 Zinc => 52.2462 ADP + 52.2462 H+ + 52.242 Phosphate + 0.749462 Diphosphate in the cytosol. Biomass reaction, no gene assigned.
- 3-Oxohexanoyl-CoA + Coenzyme A => Acetyl-CoA + Butanoyl-CoA in the cytosol. 3-ketoacyl-CoA thiolase (EC 2.3.1.9), no gene assigned.
- Acetoacetyl-CoA + Acetyl-CoA + H2O => Coenzyme A + H+ + Hydroxymethylglutaryl CoA in the cytosol. Hydroxymethylglutaryl CoA synthase (ir) (EC 2.3.3.10), encoded by WP_009560527.1.
- 2 H+ + 2 Nicotinamide adenine dinucleotide phosphate - reduced + Hydroxymethylglutaryl CoA => Coenzyme A + 2 Nicotinamide adenine dinucleotide phosphate + R Mevalonate in the cytosol. Hydroxymethylglutaryl CoA reductase (ir) (EC 1.1.1.34), encoded by WP_009560528.1.
- Nicotinate D-ribonucleotide + Diphosphate <=> H+ + Nicotinate + 5-Phospho-alpha-D-ribose 1-diphosphate in the cytosol. Nicotinate phosphoribosyltransferase, encoded by WP_009558984.1.
- 3-Phospho-D-glycerate <=> D-Glycerate 2-phosphate in the cytosol. Phosphoglycerate mutase (EC 5.4.2.12), encoded by WP_009559744.1.

Genes: WP_009559339.1, WP_009560528.1, WP_009560527.1, WP_009558984.1, WP_009559744.1